Protoheme biosynthesis in Buttiauxella agrestis ATCC 33320

Class: Porphyrin-containing compound metabolism. Proteins placed by automatic annotation (unreviewed entries).

Sub-pathway: protoheme from protoporphyrin-IX
Step 1 of 1: protoporphyrin ferrochelatase (EC 4.98.1.1); coproporphyrin ferrochelatase (EC 4.99.1.9). Genes: hemH (GBAG_0876, A0A085GI92)
  heme b + 2 H(+) = protoporphyrin IX + Fe(2+) [RHEA:22584]
  Fe-coproporphyrin III + 2 H(+) = coproporphyrin III + Fe(2+) [RHEA:49572]

Not placed at a step:
Other members. Genes: GBAG_0047 (A0A085GMK7)
